# Secondary metabolism > terpenoids > mevalonate pathway > mevalonate kinase

Organism: Sorghum bicolor
Source: MapMan bin assignment (PLAZA 5.0)

Genes assigned to this bin (1):
- LOC8085202 (mevalonate kinase)

Identifier: 9.1.1.4
Parent bin: Secondary metabolism > terpenoids > mevalonate pathway
